One subsystem of Path2Models BMID000000141402, a genome-scale metabolic model of Burkholderia sp. (strain 383): 46 reactions and 161 genes.
The model assigns no subsystems; reactions are grouped by the KEGG pathway of their KEGG reaction, so a group may be only a fragment of its pathway. Arrows are two-way because the pipeline did not curate directions.

- H2O + crotonoyl-CoA(4-) ⇌ (S)-3-hydroxybutanoyl-CoA(4-) in the intracellular. (S)-3-Hydroxybutanoyl-CoA hydro-lyase (EC 4.2.1.-, 4.2.1.116, 4.2.1.17, 4.2.1.55), encoded by Bcep18194_A3631 or Bcep18194_A6254 or Bcep18194_B1434 or Bcep18194_B1436 or Bcep18194_C7116 or Bcep18194_C7186.
- H(+) + acetoacetyl-CoA(4-) + NADPH ⇌ (S)-3-hydroxybutanoyl-CoA(4-) + NADP(+) in the intracellular. (S)-3-Hydroxybutanoyl-CoA:NADP+ oxidoreductase (EC 1.1.1.157, 1.1.1.35), encoded by Bcep18194_B0613 or Bcep18194_B1317 or Bcep18194_B1395 or Bcep18194_B2488 or Bcep18194_C6875 or Bcep18194_C7698 or Bcep18194_A5207 or Bcep18194_A6047 or Bcep18194_A6221 or Bcep18194_C7186.
- H2O + 3,4-dihydroxybenzoate + NADP(+) ⇌ H(+) + 4-hydroxybenzoate + dioxygen + NADPH in the intracellular. 4-hydroxybenzoate,NADPH:oxygen oxidoreductase (3-hydroxylating) (EC 1.14.13.2, 1.14.13.33), encoded by Bcep18194_B3130 or MetaCyc_GHLS_6551_MONOMER.
- H(+) + benzoate + dioxygen + NADPH ⇌ 4-hydroxybenzoate + H2O + NADP(+) in the intracellular. benzoate,NADPH:oxygen oxidoreductase (4-hydroxylating) (EC 1.14.13.12), encoded by Bcep18194_C7583 or MetaCyc_GHLS_7667_MONOMER.
- H2O + 3,4-dihydroxybenzoate + NAD(+) ⇌ H(+) + NADH(2-) + 4-hydroxybenzoate + dioxygen in the intracellular. 4-hydroxybenzoate,NADH:oxygen oxidoreductase (3-hydroxylating) (EC 1.14.13.33), encoded by Bcep18194_B3130.
- H2O + 4-hydroxybenzoyl-CoA(4-) ⇌ H(+) + CoA + 4-hydroxybenzoate in the intracellular. 4-Hydroxybenzoyl-CoA hydrolase (EC 3.1.2.23), encoded by MetaCyc_GHLS_735_MONOMER.
- H(+) + NADH(2-) + benzene + dioxygen ⇌ cis-1,2-dihydrobenzene-1,2-diol + NAD(+) in the intracellular. benzene,NADH:oxygene 1,2-oxidoreductase (EC 1.14.12.3), encoded by Bcep18194_A6008 or Bcep18194_A6009 or Bcep18194_B0579 or Bcep18194_B0697 or Bcep18194_B1103 or Bcep18194_B1115 or Bcep18194_B1223 or Bcep18194_B2322 or Bcep18194_B2323 or Bcep18194_B2965 or Bcep18194_C7008 or MetaCyc_GHLS_7156_MONOMER.
- H(+) + NADH(2-) + catechol ⇌ cis-1,2-dihydrobenzene-1,2-diol + NAD(+) in the intracellular. cis-1,2-dihydrobenzene-1,2-diol:NAD+ oxidoreductase (EC 1.3.1.19), encoded by MetaCyc_GHLS_7154_MONOMER.
- H2O + phenol + NAD(+) ⇌ H(+) + NADH(2-) + benzene + dioxygen in the intracellular. phenol hydroxylase (EC 1.14.13.-), encoded by Bcep18194_B2966 or Bcep18194_B2967 or Bcep18194_B2968 or Bcep18194_B2969 or Bcep18194_B2970 or Bcep18194_B2971.
- H(+) + NADH(2-) + phenol + dioxygen ⇌ catechol + H2O + NAD(+) in the intracellular. phenol hydroxylase (EC 1.14.13.-, 1.14.13.29, 1.14.13.7), encoded by Bcep18194_B2966 or Bcep18194_B2967 or Bcep18194_B2968 or Bcep18194_B2969 or Bcep18194_B2970 or Bcep18194_B2971.
- NADH(2-) + CO(2) + catechol ⇌ (1R,6S)-1,6-dihydroxycyclohexa-2,4-diene-1-carboxylate + NAD(+) in the intracellular. (1R,6S)-1,6-dihydroxycyclohexa-2,4-diene-1-carboxylate:NAD+ oxidoreductase (decarboxylating) (EC 1.3.1.25), encoded by Bcep18194_C7049 or MetaCyc_GHLS_7133_MONOMER.
- H(+) + NADH(2-) + benzoate + dioxygen ⇌ (1R,6S)-1,6-dihydroxycyclohexa-2,4-diene-1-carboxylate + NAD(+) in the intracellular. R05621 (EC 1.14.12.10), encoded by Bcep18194_C7046 or Bcep18194_C7047 or Bcep18194_C7048.
- H(+) + benzoate + dioxygen + NADPH ⇌ (1R,6S)-1,6-dihydroxycyclohexa-2,4-diene-1-carboxylate + NADP(+) in the intracellular. R05622 (EC 1.14.12.10), encoded by Bcep18194_C7046 or Bcep18194_C7047 or Bcep18194_C7048.
- H(+) + maleylacetate + NADPH ⇌ NADP(+) + 3-oxoadipate in the intracellular. 3-oxoadipate:NADP+ oxidoreductase (EC 1.3.1.32), encoded by Bcep18194_A4484 or Bcep18194_B2737 or MetaCyc_GHLS_6158_MONOMER or MetaCyc_GHLS_1341_MONOMER.
- H(+) + NADH(2-) + maleylacetate ⇌ 3-oxoadipate + NAD(+) in the intracellular. 3-oxoadipate:NAD+ oxidoreductase (EC 1.3.1.32), encoded by Bcep18194_A4484 or Bcep18194_B2737.
- H2O + 5-oxo-4,5-dihydro-2-furylacetate ⇌ H(+) + 3-oxoadipate in the intracellular. 4-carboxymethylbut-3-en-4-olide enol-lactonohydrolase (EC 3.1.1.24), encoded by Bcep18194_B3126.
- 3-oxoadipate + succinyl-CoA(5-) ⇌ 3-oxoadipyl-CoA(5-) + succinate(2-) in the intracellular. Succinyl-CoA:3-oxoadipate CoA-transferase (EC 2.8.3.6), encoded by Bcep18194_B3128 or Bcep18194_B3129.
- CoA + 3-oxoadipyl-CoA(5-) ⇌ acetyl-CoA(4-) + succinyl-CoA(5-) in the intracellular. Succinyl-CoA:acetyl-CoA C-acyltransferase (EC 2.3.1.-, 2.3.1.16, 2.3.1.174), encoded by Bcep18194_A6046 or Bcep18194_B1445 or Bcep18194_B3098 or Bcep18194_C7559.
- CoA + acetoacetyl-CoA(4-) ⇌ 2 acetyl-CoA(4-) in the intracellular. Acetyl-CoA:acetyl-CoA C-acetyltransferase (EC 2.3.1.16, 2.3.1.9), encoded by Bcep18194_A3629 or Bcep18194_A5080 or Bcep18194_A5091 or Bcep18194_A5205 or Bcep18194_A6102 or Bcep18194_B0263 or Bcep18194_B1439 or Bcep18194_C6652 or Bcep18194_C6802 or Bcep18194_C6874 or Bcep18194_C7118 or Bcep18194_C7151 or Bcep18194_C7185 or Bcep18194_C7332.
- H(+) + NADH(2-) + acetyl-CoA(4-) ⇌ CoA + acetaldehyde + NAD(+) in the intracellular. acetaldehyde:NAD+ oxidoreductase (CoA-acetylating) (EC 1.2.1.10), encoded by Bcep18194_B1187 or Bcep18194_B1458 or Bcep18194_B2960 or Bcep18194_C7645 or MetaCyc_GHLS_4606_MONOMER or MetaCyc_GHLS_4877_MONOMER or MetaCyc_GHLS_6381_MONOMER or MetaCyc_GHLS_7729_MONOMER.
- pyruvate + acetaldehyde ⇌ 4-hydroxy-2-oxopentanoate in the intracellular. 4-hydroxy-2-oxopentanoate pyruvate-lyase (acetaldehyde-forming) (EC 4.1.3.39), encoded by Bcep18194_B1188 or Bcep18194_B1457 or Bcep18194_B2959 or Bcep18194_C7644 or MetaCyc_GHLS_7728_MONOMER.
- H2O + 2-Hydroxy-2,4-pentadienoate ⇌ 4-hydroxy-2-oxopentanoate in the intracellular. R02601 (EC 4.2.1.-, 4.2.1.80), encoded by Bcep18194_B1186 or Bcep18194_B2961 or Bcep18194_C7646 or MetaCyc_GHLS_7016_MONOMER or MetaCyc_GHLS_6445_MONOMER.
- H(+) + NADH(2-) + 2-ketocyclohexane-1-carboxyl-CoA ⇌ 2-hydroxy-cyclohexane-1-carboxyl-CoA + NAD(+) in the intracellular. R05582 (EC 1.1.1.-), encoded by Bcep18194_C7115.
- 2-Hydroxymuconate semialdehyde + H2O + NAD(+) ⇌ H(+) + NADH(2-) + (3E)-2-oxohex-3-enedioate in the intracellular. 2-Hydroxymuconate semialdehyde:NAD+ 6-oxidoreductase (EC 1.2.1.-, 1.2.1.32, 1.2.1.85), encoded by Bcep18194_B2962 or Bcep18194_C7647 or MetaCyc_GHLS_7731_MONOMER.
- (3E)-2-oxohex-3-enedioate ⇌ (3E)-2-oxohex-3-enedioate in the intracellular. R03966 (EC 5.3.2.-, 5.3.2.6), encoded by Bcep18194_B1138 or Bcep18194_B2957 or MetaCyc_GHLS_7598_MONOMER or MetaCyc_GHLS_4557_MONOMER or MetaCyc_GHLS_5661_MONOMER or MetaCyc_GHLS_5919_MONOMER or MetaCyc_GHLS_6378_MONOMER.
- H(+) + (3E)-2-oxohex-3-enedioate ⇌ CO(2) + 2-Hydroxy-2,4-pentadienoate in the intracellular. 4-Oxalocrotonate carboxy-lyase (EC 4.1.1.77), encoded by Bcep18194_B1459 or Bcep18194_B2958 or Bcep18194_C7643 or MetaCyc_GHLS_4605_MONOMER or MetaCyc_GHLS_4878_MONOMER or MetaCyc_GHLS_5197_MONOMER or MetaCyc_GHLS_6379_MONOMER or MetaCyc_GHLS_6382_MONOMER or MetaCyc_GHLS_7727_MONOMER or MetaCyc_GHLS_7730_MONOMER.
- 2-Hydroxymuconate semialdehyde + H2O ⇌ H(+) + formate + 2-Hydroxy-2,4-pentadienoate in the intracellular. 2-hydroxymuconate-semialdehyde formylhydrolase (EC 3.7.1.9), encoded by Bcep18194_B2956 or MetaCyc_GHLS_4602_MONOMER.
- H(+) + 2-(carboxylatomethyl)-5-oxo-2,5-dihydro-2-furoate(2-) ⇌ CO(2) + 5-oxo-4,5-dihydro-2-furylacetate in the intracellular. 4-Carboxymuconolactone carboxy-lyase (EC 4.1.1.44), encoded by Bcep18194_A5144 or Bcep18194_B0521 or Bcep18194_B1956 or Bcep18194_B2446 or Bcep18194_B3125 or MetaCyc_GHLS_7224_MONOMER or MetaCyc_GHLS_3939_MONOMER or MetaCyc_GHLS_4379_MONOMER or MetaCyc_GHLS_5867_MONOMER or MetaCyc_GHLS_5982_MONOMER or MetaCyc_GHLS_6546_MONOMER or MetaCyc_GHLS_2008_MONOMER or MetaCyc_GHLS_2119_MONOMER.
- 5-oxo-2,5-dihydro-2-furylacetate ⇌ 5-oxo-4,5-dihydro-2-furylacetate in the intracellular. 5-oxo-2,5-dihydrofuran-2-acetate delta3-delat2-isomerase (EC 5.3.3.4), encoded by Bcep18194_B2330 or MetaCyc_GHLS_5750_MONOMER.
- H(+) + 2,3-dihydroxybenzoate ⇌ CO(2) + catechol in the intracellular. 2,3-dihydroxybenzoate carboxy-lyase (EC 4.1.1.46), encoded by Bcep18194_B0258 or Bcep18194_B3061.
- 2 H(+) + cis,cis-muconate ⇌ catechol + dioxygen in the intracellular. Catechol:oxygen 1,2-oxidoreductase(decyclizing) (EC 1.13.11.1), encoded by Bcep18194_B2329 or Bcep18194_C7045 or MetaCyc_GHLS_5749_MONOMER or MetaCyc_GHLS_1343_MONOMER or MetaCyc_GHLS_7129_MONOMER.
- H(+) + 2-Hydroxymuconate semialdehyde ⇌ H(+) + catechol + dioxygen in the intracellular. Catechol:oxygen 2,3-oxidoreductase (decyclizing) (EC 1.13.11.2), encoded by Bcep18194_B1114 or Bcep18194_B1182 or Bcep18194_B2964 or Bcep18194_C7651 or MetaCyc_GHLS_4533_MONOMER or MetaCyc_GHLS_4601_MONOMER or MetaCyc_GHLS_6385_MONOMER or MetaCyc_GHLS_7735_MONOMER.
- 2 H(+) + maleylacetate ⇌ dioxygen + benzene-1,2,4-triol in the intracellular. Benzene-1,2,4-triol:oxygen 1,2-oxidoreductase (decyclizing) (EC 1.13.11.37), encoded by Bcep18194_A4486.
- 2 H(+) + 3-carboxy-cis,cis-muconate(3-) ⇌ 3,4-dihydroxybenzoate + dioxygen in the intracellular. Protocatechuate:oxygen 3,4-oxidoreductase (decyclizing) (EC 1.13.11.3), encoded by Bcep18194_B1859 or Bcep18194_B1860 or MetaCyc_GHLS_5278_MONOMER or MetaCyc_GHLS_5279_MONOMER.
- H(+) + 4-Carboxy-2-hydroxymuconate semialdehyde ⇌ 3,4-dihydroxybenzoate + dioxygen in the intracellular. Protocatechuate:oxygen 4,5-oxidoreductase (decyclizing) (EC 1.13.11.8), encoded by MetaCyc_GHLS_7656_MONOMER.
- H2O + 2,3-dihydroxybenzenesulfonate + dioxygen ⇌ 2 H(+) + (3E)-2-oxohex-3-enedioate + HSO(3)(-) in the intracellular. 2,3-dihydroxybenzenesulfonate 2,3-dioxygenase (EC 1.13.11.2), encoded by Bcep18194_B1114 or Bcep18194_B1182 or Bcep18194_B2964 or Bcep18194_C7651 or MetaCyc_GHLS_4533_MONOMER or MetaCyc_GHLS_4601_MONOMER or MetaCyc_GHLS_6385_MONOMER or MetaCyc_GHLS_7735_MONOMER.
- 2-Hydroxymuconate semialdehyde + CO(2) ⇌ 2 H(+) + 3-Carboxy-2-hydroxymuconate semialdehyde in the intracellular. R02763 (EC 4.1.1.-), encoded by Bcep18194_A4371.
- H(+) + 2-oxo-2H-pyran-4,6-dicarboxylate + NADPH ⇌ 4-carboxy-2-hydroxymuconate semialdehyde hemiacetal + NADP(+) in the intracellular. 4-carboxy-2-hydroxymuconate semialdehyde hemiacetal:NADP+ 2-oxidoreductase (EC 1.1.1.312, 1.2.1.45), no gene assigned.
- 4-carboxy-2-hydroxymuconate semialdehyde hemiacetal ⇌ 4-Carboxy-2-hydroxymuconate semialdehyde in the intracellular. 2-Hydroxy-2-hydropyrone-4,6-dicarboxylate lyase (decyclizing) (EC 5.5.1.1), no gene assigned.
- (1E)-4-oxobut-1-ene-1,2,4-tricarboxylate + H2O ⇌ 2-hydroxy-4-oxobutane-1,2,4-tricarboxylate in the intracellular. R04399 (EC 4.2.1.-, 4.2.1.83), encoded by Bcep18194_C7570 or MetaCyc_GHLS_7654_MONOMER.
- pyruvate + oxaloacetate ⇌ 2-hydroxy-4-oxobutane-1,2,4-tricarboxylate in the intracellular. 4-carboxy-4-hydroxy-2-oxoadipate oxaloacetate-lyase (pyruvate-forming) (EC 4.1.3.17, 4.1.3.-), encoded by Bcep18194_C7569 or MetaCyc_GHLS_7653_MONOMER.
- 2 pyruvate ⇌ 4-hydroxy-4-methyl-2-oxoglutarate(2-) in the intracellular. 4-hydroxy-4-methyl-2-oxoglutarate pyruvate-lyase (pyruvate-forming) (EC 4.1.3.17), encoded by Bcep18194_C7569.
- H(+) + 3-carboxy-cis,cis-muconate(3-) ⇌ 2-(carboxylatomethyl)-5-oxo-2,5-dihydro-2-furoate(2-) in the intracellular. 2-Carboxy-2,5-dihydro-5-oxofuran-2-acetate lyase (decyclizing) (EC 5.5.1.2), encoded by Bcep18194_B3127 or MetaCyc_GHLS_6548_MONOMER.
- H(+) + cis,cis-muconate ⇌ 5-oxo-2,5-dihydro-2-furylacetate in the intracellular. 2,5-Dihydro-5-oxofuran-2-acetate lyase (decyclizing) (EC 5.5.1.1), encoded by Bcep18194_A4351 or Bcep18194_B2328 or Bcep18194_C7044 or MetaCyc_GHLS_5748_MONOMER or MetaCyc_GHLS_1206_MONOMER or MetaCyc_GHLS_7128_MONOMER.
- 3-carboxy-cis,cis-muconate(3-) ⇌ 2-(carboxylatomethyl)-5-oxo-2,5-dihydrofuran-2-ide-3-carboxylate in the intracellular. 3-carboxy-2,5-dihydro-5-oxofuran-2-acetate lyase (decyclizing) (EC 5.5.1.5), encoded by MetaCyc_GHLS_2376_MONOMER or MetaCyc_GHLS_2548_MONOMER.
- H(+) + (1E)-4-oxobut-1-ene-1,2,4-tricarboxylate ⇌ 2-oxo-2H-pyran-4,6-dicarboxylate + H2O in the intracellular. 2-pyrone-4,6-dicarboxylate lactonohydrolase (EC 3.1.1.57), no gene assigned.

Subsystem: Benzoate degradation